Organism: Streptomyces klenkii. Proteins placed by automatic annotation (unreviewed entries).

Other members. Genes: lspA (D7231_12815, A0A3B0BMH1), lspA (D7231_07850, A0A3B0BTF8)

Pathway: lipoprotein biosynthesis (signal peptide cleavage) (protein modification) in Streptomyces klenkii.
